MapMan bin: External stimuli response > virus > tobamovirus multiplication > replication host factor (TOM1)
Species: Salvia bowleyana
Database: MapMan bin assignment (PLAZA 5.0)
Identifier: 26.11.2.1
Parent bin: External stimuli response > virus > tobamovirus multiplication

Genes assigned to this bin (4):
- SalBow2G0452
- SalBow8G4247
- SalBow2G1881
- SalBow1G7691
